Organism: Homo sapiens

Predicted complexes listed under this subunit:
ID2, [this subunit] [hu.MAP2]
MYF6, ID1, NHLH2, ASCL4, TWIST2, FERD3L, [this subunit] [hu.MAP3]
MYF6, ID1, ID2, NHLH2, ASCL4, TWIST2, FERD3L, [this subunit] [hu.MAP3]

Subunit: TCF12